DUMP biosynthesis in Acromyrmex echinatior

Class: Pyrimidine metabolism. Proteins placed by automatic annotation (unreviewed entries).

Sub-pathway: dUMP from dCTP (dUTP route)
Step 2 of 2: dUTP diphosphatase (EC 3.6.1.23). Genes: G5I_09082 (F4WT78)
  dUTP + H2O = dUMP + diphosphate + H(+) [RHEA:10248]
